CaM pathway

Organism: Dictyostelium discoideum
Source: Reactome R-DDI-111997

Inferred computationally, by protein orthology, from the curated human pathway; names of forms and residue numbers follow that pathway's proteins.

Parent pathway: Ca-dependent events; DAG and IP3 signaling
Sub-pathways:
- Calmodulin induced events

References, PMID: 10884684

Participating genes (sub-pathways included) (6): acaA, pkaC, pkaD, pkaR, pkgD, regA